MapMan bin: Secondary metabolism > betaines
Species: Triticum dicoccoides
Database: MapMan bin assignment (PLAZA 5.0)
Identifier: 9.3
Parent bin: Secondary metabolism
Child terms with annotated genes: Secondary metabolism > betaines > glycinebetaine biosynthesis (5)

Secondary metabolism > betaines > glycinebetaine biosynthesis (5):
LOC119323872 TRIDC2BG050390 TRIDC6AG055360 TRIDC7AG059040 TRIDC7BG051890
